RNA processing > organelle machinery > pre-mRNA splicing > mitochondrial RNA splicing > group-II intron splicing > splicing factor (WTF9)
Helianthus annuus, MapMan bin assignment (PLAZA 5.0)

Identifier: 16.11.4.2.1.7
Parent bin: RNA processing > organelle machinery > pre-mRNA splicing > mitochondrial RNA splicing > group-II intron splicing

Genes assigned to this bin (2):
- HanXRQChr15g0496031
- HanXRQChr09g0270071
